L-kynurenine degradation in Streptomyces seoulensis

Class: Amino-acid degradation. Proteins placed by automatic annotation (unreviewed entries).

Sub-pathway: L-alanine and anthranilate from L-kynurenine
Step 1 of 1: kynureninase (EC 3.7.1.3). Genes: kynU (D0Z67_15480, A0A4P6TVL7)
  3-hydroxy-L-kynurenine + H2O = 3-hydroxyanthranilate + L-alanine + H(+) [RHEA:25143]
  L-kynurenine + H2O = anthranilate + L-alanine + H(+) [RHEA:16813]
